O-Antigen nucleotide sugar biosynthesis - Mycolicibacterium vaccae
KEGG pathway mvq00541
Organism: Mycolicibacterium vaccae (Prokaryotes > Bacteria > Actinomycetota > Mycolicibacterium)
Projected from a reference pathway through KEGG orthologs, so not all of it need apply to this organism.
Class: Metabolism > Glycan biosynthesis and metabolism

[dTDP-L-Rha biosynthesis, Glc-1P => dTDP-L-Rha (module M00793, complete in this genome)]
Step 1: D-Glucose 1-phosphate => dTDP-glucose. dTTP + D-Glucose 1-phosphate <=> Diphosphate + dTDP-glucose (R02328, EC 2.7.7.24). Catalysed by glucose-1-phosphate thymidylyltransferase: rmlA (MYVA_0458).
Step 2: dTDP-glucose => dTDP-4-oxo-6-deoxy-D-glucose. dTDP-glucose <=> dTDP-4-oxo-6-deoxy-D-glucose + H2O (R06513, EC 4.2.1.46). Catalysed by dTDP-glucose 4,6-dehydratase: rfbB (MYVA_1170).
Step 3: dTDP-4-oxo-6-deoxy-D-glucose <=> dTDP-4-dehydro-beta-L-rhamnose (R06514, EC 5.1.3.13). Catalysed by dTDP-4-dehydrorhamnose 3,5-epimerase: MYVA_1169, rfbC (MYVA_0673).
Step 4: dTDP-4-dehydro-beta-L-rhamnose => dTDP-L-rhamnose. dTDP-L-rhamnose + NADP+ <=> dTDP-4-dehydro-beta-L-rhamnose + NADPH + H+ (R02777, EC 1.1.1.133). Catalysed by dTDP-4-dehydrorhamnose reductase: rfbD (MYVA_1471).

[GDP-L-Fuc biosynthesis, GDP-Man => GDP-L-Fuc (module M01016, complete in this genome)]
Step 1: GDP-mannose => GDP-4-dehydro-6-deoxy-D-mannose. GDP-mannose <=> GDP-4-dehydro-6-deoxy-D-mannose + H2O (R00888, EC 4.2.1.47). Catalysed by GDPmannose 4,6-dehydratase: gmd (MYVA_1448).
Step 2: GDP-4-dehydro-6-deoxy-D-mannose => GDP-L-fucose. GDP-L-fucose + NADP+ <=> GDP-4-dehydro-6-deoxy-D-mannose + NADPH + H+ (R05692, EC 1.1.1.271). Catalysed by GDP-L-fucose synthase: fclA (MYVA_1449).

[Further reactions]
* UDP-glucose => UDP-glucuronate. UDP-glucose + H2O + 2 NAD+ <=> UDP-glucuronate + 2 NADH + 2 H+ (R00286, EC 1.1.1.22). Catalysed by UDPglucose 6-dehydrogenase: udg (MYVA_0801).
* D-Glucose 1-phosphate <=> CDP-glucose. CTP + D-Glucose 1-phosphate <=> Diphosphate + CDP-glucose (R00956, EC 2.7.7.33). Catalysed by glucose-1-phosphate cytidylyltransferase: MYVA_0670.
* UDP-N-acetyl-alpha-D-glucosamine => UDP-N-acetyl-2-amino-2-deoxy-D-glucuronate. UDP-N-acetyl-alpha-D-glucosamine + 2 NAD+ + H2O <=> UDP-N-acetyl-2-amino-2-deoxy-D-glucuronate + 2 NADH + 2 H+ (R00421, EC 1.1.1.136). Catalysed by UDP-N-acetyl-D-glucosamine dehydrogenase: MYVA_4878.
* D-Glucose 1-phosphate <=> UDP-glucose. UTP + D-Glucose 1-phosphate <=> Diphosphate + UDP-glucose (R00289, EC 2.7.7.9). Catalysed by UTP--glucose-1-phosphate uridylyltransferase: MYVA_4651.
* N-Acetyl-alpha-D-glucosamine 1-phosphate => UDP-N-acetyl-alpha-D-glucosamine. UTP + N-Acetyl-alpha-D-glucosamine 1-phosphate <=> Diphosphate + UDP-N-acetyl-alpha-D-glucosamine (R00416, EC 2.7.7.23). Catalysed by bifunctional UDP-N-acetylglucosamine pyrophosphorylase / glucosamine-1-phosphate N-acetyltransferase: glmU (MYVA_4609).

[Other genes on the map]
* MYVA_0682: hypothetical protein [K01784; EC 5.1.3.2]
* MYVA_5175: epimerase [K01784; EC 5.1.3.2]
* MYVA_5281: UDP-glucose 4-epimerase [K01784; EC 5.1.3.2]
* MYVA_5152: UDP-glucose 4-epimerase [K01784; EC 5.1.3.2]
* MYVA_5728: epimerase [K01784; EC 5.1.3.2]
* glf (MYVA_5576): UDP-galactopyranose mutase [K01854; EC 5.4.99.9]
* pmmB (MYVA_1367): phosphomannomutase [K01840; EC 5.4.2.8]
* manB (MYVA_1481): phosphomannomutase [K01840; EC 5.4.2.8]

[Modules complete in this genome]
* dTDP-L-Rha biosynthesis, Glc-1P => dTDP-L-Rha (M00793)
* GDP-L-Fuc biosynthesis, GDP-Man => GDP-L-Fuc (M01016)
